MapMan bin: Vesicle trafficking > post-Golgi trafficking > vesicle tethering > HOPS/CORVET tethering complexes > HOPS-specific component VPS41/VAM2
Species: Medicago truncatula
Database: MapMan bin assignment (PLAZA 5.0)
Identifier: 22.3.4.9.6
Parent bin: Vesicle trafficking > post-Golgi trafficking > vesicle tethering > HOPS/CORVET tethering complexes

Genes assigned to this bin (1):
- Medtr4g056480
